Organism: Phytopseudomonas flavescens. Proteins placed by automatic annotation (unreviewed entries).

Sub-pathway: IMP from 5-formamido-1-(5-phospho-D-ribosyl)imidazole-4-carboxamide
Step 1 of 1: IMP cyclohydrolase (EC 3.5.4.10); phosphoribosylaminoimidazolecarboxamide formyltransferase (EC 2.1.2.3). Genes: purH (FHR27_004805, A0A7Y9XRJ2)
  IMP + H2O = 5-formamido-1-(5-phospho-D-ribosyl)imidazole-4-carboxamide [RHEA:18445]
  (6R)-10-formyltetrahydrofolate + 5-amino-1-(5-phospho-beta-D-ribosyl)imidazole-4-carboxamide = 5-formamido-1-(5-phospho-D-ribosyl)imidazole-4-carboxamide + (6S)-5,6,7,8-tetrahydrofolate [RHEA:22192]

Sub-pathway: N(1)-(5-phospho-D-ribosyl)glycinamide from 5-phospho-alpha-D-ribose 1-diphosphate
Step 1 of 2: amidophosphoribosyltransferase (EC 2.4.2.14). Genes: purF (FHR27_002377, A0A7Y9XM01)
  5-phospho-beta-D-ribosylamine + L-glutamate + diphosphate = 5-phospho-alpha-D-ribose 1-diphosphate + L-glutamine + H2O [RHEA:14905]
Step 2 of 2: phosphoribosylamine--glycine ligase (EC 6.3.4.13). Genes: purD (FHR27_004804, A0A7Y9XU01)
  5-phospho-beta-D-ribosylamine + glycine + ATP = N(1)-(5-phospho-beta-D-ribosyl)glycinamide + ADP + phosphate + H(+) [RHEA:17453]

Sub-pathway: N(2)-formyl-N(1)-(5-phospho-D-ribosyl)glycinamide from N(1)-(5-phospho-D-ribosyl)glycinamide (10-formyl THF route)
Step 1 of 1: phosphoribosylglycinamide formyltransferase 1 (EC 2.1.2.2). Genes: purN (FHR27_002530, A0A7Y9XM39)
  N(1)-(5-phospho-beta-D-ribosyl)glycinamide + (6R)-10-formyltetrahydrofolate = N(2)-formyl-N(1)-(5-phospho-beta-D-ribosyl)glycinamide + (6S)-5,6,7,8-tetrahydrofolate + H(+) [RHEA:15053]

Sub-pathway: N(2)-formyl-N(1)-(5-phospho-D-ribosyl)glycinamide from N(1)-(5-phospho-D-ribosyl)glycinamide (formate route)
Step 1 of 1: phosphoribosylglycinamide formyltransferase 2 (EC 6.3.1.21). Genes: purT (FHR27_002997, A0A7Y9XQP3)
  N(1)-(5-phospho-beta-D-ribosyl)glycinamide + formate + ATP = N(2)-formyl-N(1)-(5-phospho-beta-D-ribosyl)glycinamide + ADP + phosphate + H(+) [RHEA:24829]

Sub-pathway: 5-amino-1-(5-phospho-D-ribosyl)imidazole from N(2)-formyl-N(1)-(5-phospho-D-ribosyl)glycinamide
Step 1 of 2: phosphoribosylformylglycinamidine synthase (EC 6.3.5.3). Genes: purL (FHR27_002627, A0A7Z0BNV5)
  N(2)-formyl-N(1)-(5-phospho-beta-D-ribosyl)glycinamide + L-glutamine + ATP + H2O = 2-formamido-N(1)-(5-O-phospho-beta-D-ribosyl)acetamidine + L-glutamate + ADP + phosphate + H(+) [RHEA:17129]
Step 2 of 2: phosphoribosylformylglycinamidine cyclo-ligase (EC 6.3.3.1). Genes: purM (FHR27_002529, A0A7Y9XPK5)
  2-formamido-N(1)-(5-O-phospho-beta-D-ribosyl)acetamidine + ATP = 5-amino-1-(5-phospho-beta-D-ribosyl)imidazole + ADP + phosphate + H(+) [RHEA:23032]

Sub-pathway: 5-amino-1-(5-phospho-D-ribosyl)imidazole-4-carboxylate from 5-amino-1-(5-phospho-D-ribosyl)imidazole (N5-CAIR route)
Step 1 of 2: 5-(carboxyamino)imidazole ribonucleotide synthase (EC 6.3.4.18). Genes: purK (FHR27_004308, A0A7Z0BSY1)
  5-amino-1-(5-phospho-beta-D-ribosyl)imidazole + hydrogencarbonate + ATP = 5-carboxyamino-1-(5-phospho-D-ribosyl)imidazole + ADP + phosphate + 2 H(+) [RHEA:19317]
Step 2 of 2: 5-(carboxyamino)imidazole ribonucleotide mutase (EC 5.4.99.18). Genes: purE (FHR27_004307, A0A7Z0BQF6)
  5-carboxyamino-1-(5-phospho-D-ribosyl)imidazole + H(+) = 5-amino-1-(5-phospho-D-ribosyl)imidazole-4-carboxylate [RHEA:13193]

Sub-pathway: 5-amino-1-(5-phospho-D-ribosyl)imidazole-4-carboxamide from 5-amino-1-(5-phospho-D-ribosyl)imidazole-4-carboxylate
Step 1 of 2: phosphoribosylaminoimidazolesuccinocarboxamide synthase (EC 6.3.2.6). Genes: purC (FHR27_002485, A0A7Y9XM06)
  5-amino-1-(5-phospho-D-ribosyl)imidazole-4-carboxylate + L-aspartate + ATP = (2S)-2-[5-amino-1-(5-phospho-beta-D-ribosyl)imidazole-4-carboxamido]succinate + ADP + phosphate + 2 H(+) [RHEA:22628]
Step 2 of 2: adenylosuccinate lyase (EC 4.3.2.2). Genes: FHR27_001419 (A0A7Y9XMD6)
  (2S)-2-[5-amino-1-(5-phospho-beta-D-ribosyl)imidazole-4-carboxamido]succinate = 5-amino-1-(5-phospho-beta-D-ribosyl)imidazole-4-carboxamide + fumarate [RHEA:23920]
  N(6)-(1,2-dicarboxyethyl)-AMP = fumarate + AMP [RHEA:16853]

Sub-pathway: formate from 10-formyl-5,6,7,8-tetrahydrofolate
Step 1 of 1: formyltetrahydrofolate deformylase (EC 3.5.1.10). Genes: purU (FHR27_004209, A0A1G8M187), purU (FHR27_003865, A0A7Y9XPR0), purU (FHR27_003059, A0A7Z0BR20)
  (6R)-10-formyltetrahydrofolate + H2O = (6S)-5,6,7,8-tetrahydrofolate + formate + H(+) [RHEA:19833]

Pathway: IMP biosynthesis via de novo pathway (purine metabolism) in Phytopseudomonas flavescens.
